One subsystem of 698961.3 (emmamglass/bacterialvaginosis_interactions), a genome-scale metabolic model of Gardnerella bretellae: 3 reactions and 2 genes.
The model file names no subsystems; reactions are grouped by the subsystem or pathway that their identifiers have in BiGG, VMH, KEGG or MetaCyc, so a group may be only a fragment of its pathway.
The model names genes by KEGG entries, such as gva:HMPREF0424_0624. These are probably homologs, not this organism's own genes.

1. Acetyl-Coa:Phosphate Acetyltransferase, EC 2.3.1.8
   Phosphate + Acetyl-CoA <-> CoA + Acetylphosphate  (cytosol)
   Genes: gva:HMPREF0424_0624

2. Acetate Kinase (Ec:2.7.2.1), EC 2.7.2.15
   ATP + Acetate <-> ADP + Acetylphosphate  (cytosol)
   Genes: gva:HMPREF0424_0623

3. Cysteamine:oxygen oxidoreductase, EC 1.13.11.19
   Cysteamine + O2 <-> Hypotaurine + H+  (cytosol)

Genes: gva:HMPREF0424_0624, gva:HMPREF0424_0623

Subsystem: Taurine and hypotaurine metabolism